# RNA processing > messenger ribonucleoparticle (mRNP) export > TREX/THO mRNP trafficking complex > mRNA export adaptor activities > mRNA-binding adaptor (ALY/Tho4)

Organism: Amborella trichopoda
Source: MapMan bin assignment (PLAZA 5.0)

Genes assigned to this bin (2):
- ATR0564G513
- ATR0559G283

Identifier: 16.10.1.2.1
Parent bin: RNA processing > messenger ribonucleoparticle (mRNP) export > TREX/THO mRNP trafficking complex > mRNA export adaptor activities
